MapMan bin: RNA biosynthesis > RNA polymerase II-dependent transcription > transcription co-activation > TFIId complex > component TAF7
Species: Marchantia polymorpha
Database: MapMan bin assignment (MapMan store resource 538)
Identifier: 15.3.4.2.5
Parent bin: RNA biosynthesis > RNA polymerase II-dependent transcription > transcription co-activation > TFIId complex

Genes assigned to this bin (1):
- mapoly0011s0044
